N(7)-methylguanine-tRNA biosynthesis in Naegleria fowleri

Class: tRNA modification. Proteins placed by automatic annotation (unreviewed entries).

Member: tRNA (guanine(46)-N(7))-methyltransferase (EC 2.1.1.33). Genes: FDP41_013427 (A0A6A5BQA4)
  guanosine(46) in tRNA + S-adenosyl-L-methionine = N(7)-methylguanosine(46) in tRNA + S-adenosyl-L-homocysteine [RHEA:42708]
Other members. Genes: FDP41_006950 (A0A6A5BM93)
